One subsystem of 16bestgem Undaria pinnatifida, a genome-scale metabolic model of Undaria pinnatifida: 3 reactions and 14 genes.

- D-glucopyranose + ATP → D-glucopyranose 6-phosphate + ADP + H+ in the cytosol. ATP:D-glucose 6-phosphotransferase, encoded by (UNPIN0070CG0340) or (UNPIN0078CG0310) or (UNPIN0018CG0360) or (UNPIN0235CG0180) or (UNPIN0005CG0720).
- α-D-glucopyranose 1-phosphate ⇌ D-glucopyranose 6-phosphate in the cytosol. phosphoglucomutase, encoded by (UNPIN0584CG0030) or (UNPIN0354CG0180) or (UNPIN0421CG0040) or (UNPIN2665CG0030) or (UNPIN0767CG0040) or (UNPIN0032CG0370) or (UNPIN0407CG0020).
- an α-limit dextrin → a debranched α-limit dextrin in the cytosol. RXN-19947, encoded by (UNPIN0524CG0080) or (UNPIN0524CG0070) or (UNPIN0524CG0080 and UNPIN0524CG0070).

Genes: UNPIN0070CG0340, UNPIN0078CG0310, UNPIN0018CG0360, UNPIN0235CG0180, UNPIN0005CG0720, UNPIN0584CG0030, UNPIN0354CG0180, UNPIN0421CG0040, UNPIN2665CG0030, UNPIN0767CG0040, UNPIN0032CG0370, UNPIN0407CG0020, UNPIN0524CG0080, UNPIN0524CG0070

Subsystem: glycogen degradation II